Organism: Setaria italica
Source: MapMan bin assignment (PLAZA 5.0)

Genes assigned to this bin (2):
- Seita.3G155500
- Seita.5G275300

MapMan bin: Protein biosynthesis > ribosome biogenesis > small ribosomal subunit (SSU) > SSU proteome > associated component RACK1
Identifier: 17.1.3.1.33
Parent bin: Protein biosynthesis > ribosome biogenesis > small ribosomal subunit (SSU) > SSU proteome
